A KEGG organism pathway
Organism: Salinarchaeum sp. Harcht-Bsk1 (Prokaryotes > Archaea > Methanobacteriota > Salinarchaeum)
Derived from the reference map by orthology, which does not show that the pathway is active here.

[Reaction sequence 1]
1. Pyruvate + Thiamin diphosphate => 2-(alpha-Hydroxyethyl)thiamine diphosphate. Pyruvate + Thiamin diphosphate <=> 2-(alpha-Hydroxyethyl)thiamine diphosphate + CO2 (R00014, EC 1.2.4.1). Catalysed by pyruvate dehydrogenase E1 component subunit alpha: L593_02320, L593_09440; pyruvate dehydrogenase E1 component subunit beta: L593_09445.
2. 2-(alpha-Hydroxyethyl)thiamine diphosphate + Enzyme N6-(lipoyl)lysine <=> [Dihydrolipoyllysine-residue acetyltransferase] S-acetyldihydrolipoyllysine + Thiamin diphosphate (R03270, EC 1.2.4.1). Catalysed by pyruvate dehydrogenase E1 component subunit alpha: L593_02320, L593_09440; pyruvate dehydrogenase E1 component subunit beta: L593_09445.
3. [Dihydrolipoyllysine-residue acetyltransferase] S-acetyldihydrolipoyllysine => Acetyl-CoA + Enzyme N6-(dihydrolipoyl)lysine. Acetyl-CoA + Enzyme N6-(dihydrolipoyl)lysine <=> CoA + [Dihydrolipoyllysine-residue acetyltransferase] S-acetyldihydrolipoyllysine (R02569, EC 2.3.1.12). Catalysed by pyruvate dehydrogenase E2 component (dihydrolipoyllysine-residue acetyltransferase): L593_09450.
Alternative to steps 1-3: Pyruvate => Acetyl-CoA. Pyruvate + CoA + NAD+ <=> Acetyl-CoA + CO2 + NADH + H+ (R00209, EC 1.2.1.104). Catalysed by pyruvate dehydrogenase E1 component subunit alpha: L593_02320, L593_09440; pyruvate dehydrogenase E1 component subunit beta: L593_09445; dihydrolipoyl dehydrogenase: L593_09470; pyruvate dehydrogenase E2 component (dihydrolipoyllysine-residue acetyltransferase): L593_09450. Alternatively: 2 Reduced ferredoxin + Acetyl-CoA + CO2 + 2 H+ <=> 2 Oxidized ferredoxin + Pyruvate + CoA (R01196, EC 1.2.7.1). Catalysed by pyruvate ferredoxin oxidoreductase alpha subunit: L593_13250; pyruvate ferredoxin oxidoreductase beta subunit: L593_13245.
4. Enzyme N6-(dihydrolipoyl)lysine <=> Enzyme N6-(lipoyl)lysine. Enzyme N6-(dihydrolipoyl)lysine + NAD+ <=> Enzyme N6-(lipoyl)lysine + NADH + H+ (R07618, EC 1.8.1.4). Catalysed by dihydrolipoyl dehydrogenase: L593_09470.

[Reaction sequence 2]
1. Glycine + Lipoylprotein <=> [Protein]-S8-aminomethyldihydrolipoyllysine + CO2 (R03425, EC 1.4.4.2). Catalysed by glycine cleavage system P protein (glycine dehydrogenase) subunit 1: L593_06655; glycine cleavage system P protein (glycine dehydrogenase) subunit 2: L593_06650.
2. [Protein]-S8-aminomethyldihydrolipoyllysine + Tetrahydrofolate <=> Dihydrolipoylprotein + 5,10-Methylenetetrahydrofolate + Ammonia (R04125, EC 2.1.2.10). Catalysed by glycine cleavage system T protein (aminomethyltransferase): gcvT (L593_05735), L593_13255.
3. Dihydrolipoylprotein <=> Lipoylprotein. Dihydrolipoylprotein + NAD+ <=> Lipoylprotein + NADH + H+ (R03815, EC 1.8.1.4). Catalysed by dihydrolipoyl dehydrogenase: L593_09470.
4. From the substrate of step 2: Glycine + Tetrahydrofolate => Ammonia + 5,10-Methylenetetrahydrofolate. Glycine + Tetrahydrofolate + NAD+ <=> 5,10-Methylenetetrahydrofolate + Ammonia + CO2 + NADH + H+ (R01221, EC 1.4.1.27). Catalysed by glycine cleavage system P protein (glycine dehydrogenase) subunit 1: L593_06655; glycine cleavage system P protein (glycine dehydrogenase) subunit 2: L593_06650; dihydrolipoyl dehydrogenase: L593_09470; glycine cleavage system T protein (aminomethyltransferase): gcvT, L593_13255; glycine cleavage system H protein: L593_05730.

[Reaction sequence 3 (genes listed for only part of it)]
1. Octanoyl-[acp] => [Lipoyl-carrier protein E2]-N6-octanoyl-L-lysine. Reaction R12427. No gene is listed for this step.
2. [Lipoyl-carrier protein E2]-N6-octanoyl-L-lysine => Enzyme N6-(dihydrolipoyl)lysine. [Lipoyl-carrier protein E2]-N6-octanoyl-L-lysine + [Fe-S] cluster scaffold protein carrying a [4Fe-4S]2+ cluster + 2 S-Adenosyl-L-methionine + 2 Reduced [2Fe-2S] ferredoxin + 8 H+ <=> Enzyme N6-(dihydrolipoyl)lysine + [Fe-S] cluster scaffold protein + 2 Hydrogen sulfide + 4 Fe2+ + 2 L-Methionine + 2 5'-Deoxyadenosine + 2 Oxidized [2Fe-2S] ferredoxin (R12423, EC 2.8.1.8). Catalysed by lipoyl synthase: L593_09430.
3. From the substrate of step 1: Octanoyl-[acp] => [Glycine cleavage system H]-N6-octanoyl-L-lysine. Reaction R12428. No gene is listed for this step.
4. [Glycine cleavage system H]-N6-octanoyl-L-lysine => Dihydrolipoylprotein. [Glycine cleavage system H]-N6-octanoyl-L-lysine + [Fe-S] cluster scaffold protein carrying a [4Fe-4S]2+ cluster + 2 S-Adenosyl-L-methionine + 2 Reduced [2Fe-2S] ferredoxin + 8 H+ <=> Dihydrolipoylprotein + [Fe-S] cluster scaffold protein + 2 Hydrogen sulfide + 4 Fe2+ + 2 L-Methionine + 2 5'-Deoxyadenosine + 2 Oxidized [2Fe-2S] ferredoxin (R12424, EC 2.8.1.8). Catalysed by lipoyl synthase: L593_09430.

[Further reactions]
Dihydrolipoylprotein => Enzyme N6-(dihydrolipoyl)lysine. Dihydrolipoylprotein + Lipoyl-carrier protein E2 <=> Glycine cleavage system H + Enzyme N6-(dihydrolipoyl)lysine (R12432, EC 2.3.1.204). Catalysed by lipoyl-[GcvH]:protein N-lipoyltransferase: L593_02705.
(R)-Lipoate => Lipoyl-AMP. ATP + (R)-Lipoate <=> Diphosphate + Lipoyl-AMP (R07770, EC 6.3.1.20). Catalysed by lipoate---protein ligase: L593_01630.
Octanoic acid => [Lipoyl-carrier protein E2]-N6-octanoyl-L-lysine. ATP + Octanoic acid + Lipoyl-carrier protein E2 <=> [Lipoyl-carrier protein E2]-N6-octanoyl-L-lysine + AMP + Diphosphate (R12429, EC 6.3.1.20). Catalysed by lipoate---protein ligase: L593_01630.
(R)-Lipoate => Lipoylprotein. ATP + (R)-Lipoate + Glycine cleavage system H <=> Lipoylprotein + AMP + Diphosphate (R12433, EC 6.3.1.20). Catalysed by lipoate---protein ligase: L593_01630.
Dihydrolipoate => Dihydrolipoyl-AMP. ATP + Dihydrolipoate <=> Dihydrolipoyl-AMP + Diphosphate (R12434). Catalysed by lipoate---protein ligase: L593_01630.
(R)-Lipoate => Enzyme N6-(lipoyl)lysine. ATP + (R)-Lipoate + Lipoyl-carrier protein E2 <=> Enzyme N6-(lipoyl)lysine + AMP + Diphosphate (R12449, EC 6.3.1.20). Catalysed by lipoate---protein ligase: L593_01630.

The pathway described above: Lipoic acid metabolism - Salinarchaeum sp. Harcht-Bsk1
KEGG pathway sali00785
Class: Metabolism > Metabolism of cofactors and vitamins

[Modules complete in this genome]
Glycine cleavage system (M00621)
Pyruvate oxidation, pyruvate => acetyl-CoA (M00307)
